Organism: Davidia involucrata
Source: MapMan bin assignment (PLAZA 5.0)

Genes assigned to this bin (1):
- Dinv08829

MapMan bin: Cell cycle organisation > organellar DNA replication > DNA primase and helicase (TWINKLE)
Identifier: 13.5.2
Parent bin: Cell cycle organisation > organellar DNA replication
